RNA processing > messenger ribonucleoparticle (mRNP) export > TREX/THO mRNP trafficking complex > regulatory mRNA export factor (ZC11A)
Panicum hallii, MapMan bin assignment (PLAZA 5.0)

Identifier: 16.10.1.6
Parent bin: RNA processing > messenger ribonucleoparticle (mRNP) export > TREX/THO mRNP trafficking complex

Genes assigned to this bin (3):
- Pahal.1G460200
- Pahal.3G137000
- Pahal.7G333500
